Nutrient uptake > sulfur assimilation > sulfite detoxification > sulfite oxidase
Aegilops tauschii, MapMan bin assignment (PLAZA 5.0)

Identifier: 25.2.2.1
Parent bin: Nutrient uptake > sulfur assimilation > sulfite detoxification

Genes assigned to this bin (1):
- AET7Gv20636700
